A KEGG organism pathway
Organism: Bartonella apihabitans (Prokaryotes > Bacteria > Alphaproteobacteria > Bartonella)
Projected from a reference pathway through KEGG orthologs, so not all of it need apply to this organism.

## Reaction sequence 1
(1) L-Aspartate => 4-Phospho-L-aspartate. ATP + L-Aspartate <=> ADP + 4-Phospho-L-aspartate (R00480, EC 2.7.2.4). Catalysed by aspartate kinase: BBC0178_006320.
(2) 4-Phospho-L-aspartate => L-Aspartate 4-semialdehyde. L-Aspartate 4-semialdehyde + Orthophosphate + NADP+ <=> 4-Phospho-L-aspartate + NADPH + H+ (R02291, EC 1.2.1.11). Catalysed by aspartate-semialdehyde dehydrogenase: BBC0178_019340.
(3) L-Aspartate 4-semialdehyde => (2S,4S)-4-Hydroxy-2,3,4,5-tetrahydrodipicolinate. L-Aspartate 4-semialdehyde + Pyruvate <=> (2S,4S)-4-Hydroxy-2,3,4,5-tetrahydrodipicolinate + H2O (R10147, EC 4.3.3.7). Catalysed by 4-hydroxy-tetrahydrodipicolinate synthase: BBC0178_004340, BBC0178_008070.
(4) (2S,4S)-4-Hydroxy-2,3,4,5-tetrahydrodipicolinate => 2,3,4,5-Tetrahydrodipicolinate. 2,3,4,5-Tetrahydrodipicolinate + NAD+ + H2O <=> (2S,4S)-4-Hydroxy-2,3,4,5-tetrahydrodipicolinate + NADH + H+ (R04198, EC 1.17.1.8). Catalysed by 4-hydroxy-tetrahydrodipicolinate reductase: BBC0178_018170. Alternatively: 2,3,4,5-Tetrahydrodipicolinate + NADP+ + H2O <=> (2S,4S)-4-Hydroxy-2,3,4,5-tetrahydrodipicolinate + NADPH + H+ (R04199, EC 1.17.1.8). Catalysed by 4-hydroxy-tetrahydrodipicolinate reductase: BBC0178_018170.
(5) 2,3,4,5-Tetrahydrodipicolinate => N-Succinyl-2-L-amino-6-oxoheptanedioate. Succinyl-CoA + 2,3,4,5-Tetrahydrodipicolinate + H2O <=> CoA + N-Succinyl-2-L-amino-6-oxoheptanedioate (R04365, EC 2.3.1.117). Catalysed by 2,3,4,5-tetrahydropyridine-2,6-dicarboxylate N-succinyltransferase: BBC0178_000610.
(6) N-Succinyl-2-L-amino-6-oxoheptanedioate <=> N-Succinyl-LL-2,6-diaminoheptanedioate. N-Succinyl-LL-2,6-diaminoheptanedioate + 2-Oxoglutarate <=> N-Succinyl-2-L-amino-6-oxoheptanedioate + L-Glutamate (R04475, EC 2.6.1.17). Catalysed by acetylornithine/N-succinyldiaminopimelate aminotransferase: BBC0178_002550.
(7) N-Succinyl-LL-2,6-diaminoheptanedioate => LL-2,6-Diaminoheptanedioate. N-Succinyl-LL-2,6-diaminoheptanedioate + H2O <=> Succinate + LL-2,6-Diaminoheptanedioate (R02734, EC 3.5.1.18). Catalysed by succinyl-diaminopimelate desuccinylase: BBC0178_000660.
(8) LL-2,6-Diaminoheptanedioate <=> meso-2,6-Diaminoheptanedioate (R02735, EC 5.1.1.7). Catalysed by diaminopimelate epimerase: BBC0178_022980.
(9) meso-2,6-Diaminoheptanedioate => L-Lysine. meso-2,6-Diaminoheptanedioate <=> L-Lysine + CO2 (R00451, EC 4.1.1.20). Catalysed by diaminopimelate decarboxylase: BBC0178_000220.

## Further reactions
- meso-2,6-Diaminoheptanedioate => UDP-N-acetylmuramoyl-L-alanyl-gamma-D-glutamyl-meso-2,6-diaminopimelate. ATP + UDP-N-acetylmuramoyl-L-alanyl-D-glutamate + meso-2,6-Diaminoheptanedioate <=> ADP + Orthophosphate + UDP-N-acetylmuramoyl-L-alanyl-gamma-D-glutamyl-meso-2,6-diaminopimelate (R02788, EC 6.3.2.13). Catalysed by UDP-N-acetylmuramoyl-L-alanyl-D-glutamate--2,6-diaminopimelate ligase: BBC0178_015220.
- UDP-N-acetylmuramoyl-L-alanyl-gamma-D-glutamyl-meso-2,6-diaminopimelate => UDP-N-acetylmuramoyl-L-alanyl-D-glutamyl-6-carboxy-L-lysyl-D-alanyl-D-alanine. ATP + UDP-N-acetylmuramoyl-L-alanyl-gamma-D-glutamyl-meso-2,6-diaminopimelate + D-Alanyl-D-alanine <=> ADP + Orthophosphate + UDP-N-acetylmuramoyl-L-alanyl-D-glutamyl-6-carboxy-L-lysyl-D-alanyl-D-alanine (R04617, EC 6.3.2.10). Catalysed by UDP-N-acetylmuramoyl-tripeptide--D-alanyl-D-alanine ligase: BBC0178_015210.
- L-Homoserine <=> L-Aspartate 4-semialdehyde. L-Homoserine + NAD+ <=> L-Aspartate 4-semialdehyde + NADH + H+ (R01773, EC 1.1.1.3). Catalysed by homoserine dehydrogenase: BBC0178_012450.
- L-Homoserine <=> L-Aspartate 4-semialdehyde. L-Homoserine + NADP+ <=> L-Aspartate 4-semialdehyde + NADPH + H+ (R01775, EC 1.1.1.3). Catalysed by homoserine dehydrogenase: BBC0178_012450.

The pathway described above: Lysine biosynthesis - Bartonella apihabitans
KEGG pathway bapa00300
Class: Metabolism > Amino acid metabolism

## Modules complete in this genome
- Lysine biosynthesis, succinyl-DAP pathway, aspartate => lysine (M00016)
